Glycerolipid metabolism in Psychrobacter glaciei
Subsystem of Psychrobacter_glaciei_S33_bc28__testmultiplegenomes_RAST_fbamodel_SEED_model (TheMEMOLab/SalmonMicrobialGenomeAtlas_SMGA), a genome-scale metabolic model of Psychrobacter glaciei. It holds 3 reactions and 12 genes.
The model file names no subsystems; reactions are grouped by the subsystem or pathway that their identifiers have in BiGG, VMH, KEGG or MetaCyc, so a group may be only a fragment of its pathway.

reaction | equation | compartment | EC | gene rule | PMID
ATP:glycerol 3-phosphotransferase | ATP + Glycerol -> ADP + H+ + Glycerol-3-phosphate | cytosol_0 | 2.7.1.30 | Psychrobacter_glaciei_S33_bc28__testmultiplegenomes.RAST.CDS.1758 or Psychrobacter_glaciei_S33_bc28__testmultiplegenomes.RAST.CDS.598 or Psychrobacter_glaciei_S33_bc28__testmultiplegenomes.RAST.CDS.597 | -
Glycerol:NAD+ oxidoreductase | NAD + Glycerol <-> NADH + H+ + D-Glyceraldehyde | cytosol_0 | 1.1.1.-, 1.1.1.1, 1.1.1.21 | Psychrobacter_glaciei_S33_bc28__testmultiplegenomes.RAST.CDS.454 or Psychrobacter_glaciei_S33_bc28__testmultiplegenomes.RAST.CDS.1599 or Psychrobacter_glaciei_S33_bc28__testmultiplegenomes.RAST.CDS.1647 | -
D-Glyceraldehyde:NAD+ oxidoreductase | H2O + NAD + D-Glyceraldehyde -> NADH + 2 H+ + Glycerate | cytosol_0 | 1.2.1.3 | Psychrobacter_glaciei_S33_bc28__testmultiplegenomes.RAST.CDS.2853 or Psychrobacter_glaciei_S33_bc28__testmultiplegenomes.RAST.CDS.542 or Psychrobacter_glaciei_S33_bc28__testmultiplegenomes.RAST.CDS.157 or Psychrobacter_glaciei_S33_bc28__testmultiplegenomes.RAST.CDS.1021 or Psychrobacter_glaciei_S33_bc28__testmultiplegenomes.RAST.CDS.11 or Psychrobacter_glaciei_S33_bc28__testmultiplegenomes.RAST.CDS.2896 | -

Genes: Psychrobacter_glaciei_S33_bc28__testmultiplegenomes.RAST.CDS.1758, Psychrobacter_glaciei_S33_bc28__testmultiplegenomes.RAST.CDS.598, Psychrobacter_glaciei_S33_bc28__testmultiplegenomes.RAST.CDS.597, Psychrobacter_glaciei_S33_bc28__testmultiplegenomes.RAST.CDS.454, Psychrobacter_glaciei_S33_bc28__testmultiplegenomes.RAST.CDS.1599, Psychrobacter_glaciei_S33_bc28__testmultiplegenomes.RAST.CDS.1647, Psychrobacter_glaciei_S33_bc28__testmultiplegenomes.RAST.CDS.2853, Psychrobacter_glaciei_S33_bc28__testmultiplegenomes.RAST.CDS.542, Psychrobacter_glaciei_S33_bc28__testmultiplegenomes.RAST.CDS.157, Psychrobacter_glaciei_S33_bc28__testmultiplegenomes.RAST.CDS.1021, Psychrobacter_glaciei_S33_bc28__testmultiplegenomes.RAST.CDS.11, Psychrobacter_glaciei_S33_bc28__testmultiplegenomes.RAST.CDS.2896